Pathway: Peptidoglycan biosynthesis - Candidatus Uabimicrobium helgolandensis
KEGG pathway uhl00550
Organism: Candidatus Uabimicrobium helgolandensis (Prokaryotes > Bacteria > Planctomycetota > Uabimicrobium)
The steps and any description are KEGG's general ones. This genome's genes are matched to them by orthology.
Class: Metabolism > Glycan biosynthesis and metabolism

Peptidoglycan is a macromolecule made of long aminosugar strands cross-linked by short peptides. It forms the cell wall in bacteria surrounding the cytoplasmic membrane. The glycan strands are typically comprised of repeating N-acetylglucosamine (GlcNAc) and N-acetylmuramic acid (MurNAc) disaccharides. Each MurNAc is linked to a peptide of three to five amino acid residues. Disaccharide subunits are first assembled on the cytoplasmic side of the bacterial membrane on a polyisoprenoid anchor (lipid I and II). Polymerization of disaccharide subunits by transglycosylases and cross-linking of glycan strands by transpeptidases occur on the other side of the membrane. Bacterial cell wall biosynthesis inhibitors form a major class of antibiotics.

## Reactions
* UDP-N-acetyl-alpha-D-glucosamine => UDP-N-acetyl-3-(1-carboxyvinyl)-D-glucosamine. Phosphoenolpyruvate + UDP-N-acetyl-alpha-D-glucosamine <=> UDP-N-acetyl-3-(1-carboxyvinyl)-D-glucosamine + Orthophosphate (R00660, EC 2.5.1.7). Catalysed by UDP-N-acetylglucosamine 1-carboxyvinyltransferase: murA (UABHE_006002).
* UDP-N-acetyl-3-(1-carboxyvinyl)-D-glucosamine => UDP-N-acetylmuramate. UDP-N-acetylmuramate + NAD+ <=> UDP-N-acetyl-3-(1-carboxyvinyl)-D-glucosamine + NADH + H+ (R03191, EC 1.3.1.98). Catalysed by UDP-N-acetylmuramate dehydrogenase: murB (UABHE_005153).
* UDP-N-acetylmuramate => UDP-N-acetylmuramoyl-L-alanine. ATP + UDP-N-acetylmuramate + L-Alanine <=> ADP + Orthophosphate + UDP-N-acetylmuramoyl-L-alanine (R03193, EC 6.3.2.8). Catalysed by UDP-N-acetylmuramate--alanine ligase: murC (UABHE_005154).
* UDPMurNAc(oyl-L-Ala-D-gamma-Glu-L-Lys-D-Ala-D-Ala) + di-trans,poly-cis-Undecaprenyl phosphate => MurAc(oyl-L-Ala-D-gamma-Glu-L-Lys-D-Ala-D-Ala)-diphospho-undecaprenol. UDPMurNAc(oyl-L-Ala-D-gamma-Glu-L-Lys-D-Ala-D-Ala) + di-trans,poly-cis-Undecaprenyl phosphate <=> UMP + MurAc(oyl-L-Ala-D-gamma-Glu-L-Lys-D-Ala-D-Ala)-diphospho-undecaprenol (R05629, EC 2.7.8.13). Catalysed by phospho-N-acetylmuramoyl-pentapeptide-transferase: mraY (UABHE_005156).
* MurAc(oyl-L-Ala-D-gamma-Glu-L-Lys-D-Ala-D-Ala)-diphospho-undecaprenol => Undecaprenyl-diphospho-N-acetylmuramoyl-(N-acetylglucosamine)-L-alanyl-gamma-D-glutamyl-L-lysyl-D-alanyl-D-alanine. MurAc(oyl-L-Ala-D-gamma-Glu-L-Lys-D-Ala-D-Ala)-diphospho-undecaprenol + UDP-N-acetyl-alpha-D-glucosamine <=> Undecaprenyl-diphospho-N-acetylmuramoyl-(N-acetylglucosamine)-L-alanyl-gamma-D-glutamyl-L-lysyl-D-alanyl-D-alanine + UDP (R05662, EC 2.4.1.227). Catalysed by UDP-N-acetylglucosamine--N-acetylmuramyl-(pentapeptide) pyrophosphoryl-undecaprenol N-acetylglucosamine transferase: UABHE_005155.
* UDP-N-acetylmuramoyl-L-alanyl-D-glutamyl-6-carboxy-L-lysyl-D-alanyl-D-alanine + di-trans,poly-cis-Undecaprenyl phosphate => Undecaprenyl-diphospho-N-acetylmuramoyl-L-alanyl-D-glutamyl-meso-2,6-diaminopimeloyl-D-alanyl-D-alanine. UDP-N-acetylmuramoyl-L-alanyl-D-glutamyl-6-carboxy-L-lysyl-D-alanyl-D-alanine + di-trans,poly-cis-Undecaprenyl phosphate <=> UMP + Undecaprenyl-diphospho-N-acetylmuramoyl-L-alanyl-D-glutamyl-meso-2,6-diaminopimeloyl-D-alanyl-D-alanine (R05630, EC 2.7.8.13). Catalysed by phospho-N-acetylmuramoyl-pentapeptide-transferase: mraY.
* Undecaprenyl-diphospho-N-acetylmuramoyl-L-alanyl-D-glutamyl-meso-2,6-diaminopimeloyl-D-alanyl-D-alanine => Undecaprenyl-diphospho-N-acetylmuramoyl-(N-acetylglucosamine)-L-alanyl-D-glutamyl-meso-2,6-diaminopimeloyl-D-alanyl-D-alanine. Undecaprenyl-diphospho-N-acetylmuramoyl-L-alanyl-D-glutamyl-meso-2,6-diaminopimeloyl-D-alanyl-D-alanine + UDP-N-acetyl-alpha-D-glucosamine <=> Undecaprenyl-diphospho-N-acetylmuramoyl-(N-acetylglucosamine)-L-alanyl-D-glutamyl-meso-2,6-diaminopimeloyl-D-alanyl-D-alanine + UDP (R05032, EC 2.4.1.227). Catalysed by UDP-N-acetylglucosamine--N-acetylmuramyl-(pentapeptide) pyrophosphoryl-undecaprenol N-acetylglucosamine transferase: UABHE_005155.
* UDP-N-acetylmuramoyl-L-alanine => UDP-N-acetyl-alpha-D-muramoyl-L-alanyl-L-glutamate. ATP + UDP-N-acetylmuramoyl-L-alanine + L-Glutamate <=> ADP + Orthophosphate + UDP-N-acetyl-alpha-D-muramoyl-L-alanyl-L-glutamate (R12272, EC 6.3.2.53). Catalysed by UDP-N-acetylmuramoyl-L-alanine---L-glutamate ligase: murD (UABHE_001950).
* UDP-N-acetyl-alpha-D-muramoyl-L-alanyl-L-glutamate => UDP-N-acetylmuramoyl-L-alanyl-D-glutamate. ATP + UDP-N-acetyl-alpha-D-muramoyl-L-alanyl-L-glutamate + H2O <=> AMP + Diphosphate + UDP-N-acetylmuramoyl-L-alanyl-D-glutamate (R12271, EC 5.1.1.23). Catalysed by UDP-N-acetyl-alpha-D-muramoyl-L-alanyl-L-glutamate epimerase: UABHE_001245.
* UDP-N-acetyl-3-(1-carboxyvinyl)-D-glucosamine => UDP-N-acetylmuramate. UDP-N-acetylmuramate + NADP+ <=> UDP-N-acetyl-3-(1-carboxyvinyl)-D-glucosamine + NADPH + H+ (R03192, EC 1.3.1.98). Catalysed by UDP-N-acetylmuramate dehydrogenase: murB.
* trans,trans-Farnesyl diphosphate => di-trans,poly-cis-Undecaprenyl diphosphate. trans,trans-Farnesyl diphosphate + 8 Isopentenyl diphosphate <=> di-trans,poly-cis-Undecaprenyl diphosphate + 8 Diphosphate (R06447, EC 2.5.1.31). Catalysed by undecaprenyl diphosphate synthase: UABHE_003008.
* di-trans,poly-cis-Undecaprenyl diphosphate => di-trans,poly-cis-Undecaprenyl phosphate. di-trans,poly-cis-Undecaprenyl diphosphate + H2O <=> di-trans,poly-cis-Undecaprenyl phosphate + Orthophosphate (R05627, EC 3.6.1.27). Catalysed by undecaprenyl-diphosphatase: UABHE_000036.

## Other genes on the map
* rodA (UABHE_000895): (GenBank) rod shape-determining protein RodA [K05837; EC 2.4.99.28]
* dacB (UABHE_004695): (GenBank) D-alanyl-D-alanine carboxypeptidase/D-alanyl-D-alanine-endopeptidase [K07259; EC 3.4.16.4, 3.4.21.-]
